# RNA biosynthesis > RNA polymerase II-dependent transcription > transcription initiation > TFIIa basal transcription factor heterodimer

Organism: Gossypium hirsutum
Source: MapMan bin assignment (PLAZA 5.0)

RNA biosynthesis > RNA polymerase II-dependent transcription > transcription initiation > TFIIa basal transcription factor heterodimer > large subunit (3):
Gohir.A05G093100, Gohir.D07G104600, Gohir.A07G100400

RNA biosynthesis > RNA polymerase II-dependent transcription > transcription initiation > TFIIa basal transcription factor heterodimer > small subunit (4):
- Gohir.D05G266700
- Gohir.A05G264200
- Gohir.D05G220900
- Gohir.A05G216500

Identifier: 15.3.3.1
Parent bin: RNA biosynthesis > RNA polymerase II-dependent transcription > transcription initiation
Child terms with annotated genes: RNA biosynthesis > RNA polymerase II-dependent transcription > transcription initiation > TFIIa basal transcription factor heterodimer > large subunit (3); RNA biosynthesis > RNA polymerase II-dependent transcription > transcription initiation > TFIIa basal transcription factor heterodimer > small subunit (4)
